PlantSEED subsystem: Chlorophyll Biosynthesis

Organism: Vitis vinifera. PlantSEED functional roles with their genes and reactions; genes were assigned by protein similarity to curated Arabidopsis enzymes.

Uroporphyrinogen III decarboxylase (EC 4.1.1.37)
  genes: GSVIVT01014200001, GSVIVT01032710001
  4 H+ + UroporphyrinogenIII => 4 CO2 + CoproporphyrinogenIII
Coproporphyrinogen III oxidase, aerobic (EC 1.3.3.3)
  genes: GSVIVT01015906001
  O2 + 2 H+ + CoproporphyrinogenIII => 2 H2O + 2 CO2 + ProtoporphyrinogenIX
Protoporphyrinogen IX oxidase, aerobic, HemY (EC 1.3.3.4)
  genes: GSVIVT01001816001, GSVIVT01028241001
  3 O2 + 2 ProtoporphyrinogenIX <=> 6 H2O + 2 Protoporphyrin
Protoporphyrin IX Mg-chelatase subunit D (EC 6.6.1.1)
  genes: GSVIVT01031555001
  H2O + ATP + Mg + Protoporphyrin <=> ADP + Phosphate + 3 H+ + Mg-protoporphyrin IX
Protoporphyrin IX Mg-chelatase subunit H (EC 6.6.1.1)
  genes: GSVIVT01033277001
  H2O + ATP + Mg + Protoporphyrin <=> ADP + Phosphate + 3 H+ + Mg-protoporphyrin IX
Protoporphyrin IX Mg-chelatase subunit I (EC 6.6.1.1)
  genes: GSVIVT01021169001
  H2O + ATP + Mg + Protoporphyrin <=> ADP + Phosphate + 3 H+ + Mg-protoporphyrin IX
Mg-protoporphyrin O-methyltransferase (EC 2.1.1.11)
  genes: GSVIVT01008643001
  S-Adenosyl-L-methionine + Mg-protoporphyrin IX <=> S-Adenosyl-homocysteine + Mg-Protoporphyrin IX 13-monomethyl ester
Mg protoporphyrin IX monomethyl ester oxidative cyclase (aerobic) (EC 1.14.13.81)
  genes: GSVIVT01025841001
  NADPH + O2 + H+ + Mg-Protoporphyrin IX 13-monomethyl ester => H2O + NADP + 13(1)-Hydroxy-Mg-protoporphyrin IX 13-monomethyl ester
  NADPH + O2 + H+ + 13(1)-Oxo-Mg-protoporphyrin IX 13-monomethyl ester => 2 H2O + NADP + Divinylprotochlorophyllide
  NADPH + O2 + H+ + 13(1)-Hydroxy-Mg-protoporphyrin IX 13-monomethyl ester => 2 H2O + NADP + 13(1)-Oxo-Mg-protoporphyrin IX 13-monomethyl ester
Divinyl (proto)chlorophyllide a 8-vinyl-reductase (EC 1.3.1.75)
  genes: GSVIVT01017797001
  NADPH + H+ + Divinylprotochlorophyllide <=> NADP + monovinyl protochlorophyllide a
Geranylgeranyl diphosphate reductase (EC 1.3.1.83)
  genes: GSVIVT01037438001, GSVIVT01007996001
  NADPH + H+ + Tetrahydrogeranylgeranyl diphosphate => NADP + Phytyl diphosphate
  NADPH + H+ + Dihydrogeranylgeranyl diphosphate => NADP + Tetrahydrogeranylgeranyl diphosphate
  NADPH + H+ + Geranylgeranyl diphosphate => NADP + Dihydrogeranylgeranyl diphosphate
  NADPH + H+ + GG-chl a <=> NADP + dihydroGG-chl a
  NADPH + 2 H+ + tetrahydroGG-chl a <=> NADP + Chlorophyll a
  NADPH + H+ + dihydroGG-chl a <=> NADP + tetrahydroGG-chl a
Chlorophyll a synthase ChlG (EC 2.5.1.62)
  genes: GSVIVT01011187001
  2 H+ + Chlorophyllide + Phytyl diphosphate <=> PPi + Chlorophyll a
  H+ + Geranylgeranyl diphosphate + Chlorophyllide <=> PPi + GG-chl a
Light-dependent protochlorophyllide reductase (EC 1.3.1.33)
  genes: GSVIVT01014388001, GSVIVT01030386001
  NADP + Chlorophyllide <=> NADPH + H+ + monovinyl protochlorophyllide a

Class: Cofactors

MetaCyc pathways covered: 3,8-divinyl-chlorophyllide a biosynthesis I (aerobic, light-dependent); chlorophyll a biosynthesis II; chlorophyll a biosynthesis I